Organism: Methanosalsum zhilinae DSM 4017. Proteins placed by automatic annotation (unreviewed entries).

Sub-pathway: cob(II)yrinate a,c-diamide from sirohydrochlorin (anaerobic route)
Step 1 of 10: sirohydrochlorin cobaltochelatase (EC 4.99.1.3); sirohydrochlorin nickelchelatase (EC 4.99.1.11). Genes: cbiX (Mzhil_0471, F7XLE8)
  Co-sirohydrochlorin + 2 H(+) = sirohydrochlorin + Co(2+) [RHEA:15893]
  Ni-sirohydrochlorin + 2 H(+) = sirohydrochlorin + Ni(2+) [RHEA:52796]
Step 6 of 10: cobalt-precorrin-5B (C(1))-methyltransferase (EC 2.1.1.195). Genes: cbiD (Mzhil_1940, F7XKR2)
  Co-precorrin-5B + S-adenosyl-L-methionine = Co-precorrin-6A + S-adenosyl-L-homocysteine [RHEA:26285]
Step 8 of 10: cobalt-precorrin-6B (C(15))-methyltransferase [decarboxylating] (EC 2.1.1.196). Genes: cbiT (Mzhil_0179, F7XNA1)
  Co-precorrin-6B + S-adenosyl-L-methionine = Co-precorrin-7 + S-adenosyl-L-homocysteine + CO2 [RHEA:36067]
Step 10 of 10: cobyrinate a,c-diamide synthase (glutamine-hydrolyzing) (EC 6.3.5.11); Ni-sirohydrochlorin a,c-diamide synthase (EC 6.3.5.12). Genes: cbiA (Mzhil_0467, F7XLE6), cbiA (Mzhil_1676, F7XPY8)
  cob(II)yrinate + 2 L-glutamine + 2 ATP + 2 H2O = cob(II)yrinate a,c diamide + 2 L-glutamate + 2 ADP + 2 phosphate + 2 H(+) [RHEA:26289]
  Ni-sirohydrochlorin + 2 L-glutamine + 2 ATP + 2 H2O = Ni-sirohydrochlorin a,c-diamide + 2 L-glutamate + 2 ADP + 2 phosphate + 2 H(+) [RHEA:52896]

Sub-pathway: adenosylcobalamin from cob(II)yrinate a,c-diamide
Step 7 of 7: adenosylcobinamide-GDP ribazoletransferase (EC 2.7.8.26). Genes: cobS (Mzhil_1399, F7XNI3)
  alpha-ribazole 5'-phosphate + adenosylcob(III)inamide-GDP = adenosylcob(III)alamin 5'-phosphate + GMP + H(+) [RHEA:23560]
  alpha-ribazole + adenosylcob(III)inamide-GDP = adenosylcob(III)alamin + GMP + H(+) [RHEA:16049]

Not placed at a step:
Member: threonine-phosphate decarboxylase (EC 4.1.1.81). Genes: Mzhil_1402 (F7XNP5)
  O-phospho-L-threonine + H(+) = (R)-1-aminopropan-2-yl phosphate + CO2 [RHEA:11492]
Other members. Genes: Mzhil_1939 (F7XKR1), cobQ (Mzhil_0178, F7XNA0), Mzhil_0181 (F7XNA3), Mzhil_0183 (F7XNA4), Mzhil_0184 (F7XNA5), cobD (Mzhil_1401, F7XNI5)

Pathway: adenosylcobalamin biosynthesis (cofactor biosynthesis) in Methanosalsum zhilinae DSM 4017.
